One subsystem of AGORA2 Pediococcus acidilactici ERR2221292, a genome-scale metabolic model of Pediococcus acidilactici ERR2221292, version 2.01: 23 reactions and 16 genes.
Reactions are grouped by the subsystem they have in other AGORA2 strains.

1. Carbamoyl-Phosphate Synthase (Glutamine-Hydrolysing), EC 6.3.5.5
   2 ATP + L-glutamine + Water + Bicarbonate → 2 ADP + Carbamoyl phosphate + L-glutamate + 2 proton + hydrogenphosphate  (cytoplasm)
   Genes: (ERR2221292.contigs.RAST.CDS.1631 or ERR2221292.contigs.RAST.CDS.749) and (ERR2221292.contigs.RAST.CDS.748 or ERR2221292.contigs.RAST.CDS.1632)

2. aspartate carbamoyltransferase, EC 2.1.3.2
   L-aspartate + Carbamoyl phosphate → N-Carbamoyl-L-aspartate + proton + hydrogenphosphate  (cytoplasm)
   Genes: ERR2221292.contigs.RAST.CDS.746

3. Dihydroorotase, EC 3.5.2.3
   (S)-dihydroorotate + Water ⇌ N-Carbamoyl-L-aspartate + proton  (cytoplasm)
   Genes: ERR2221292.contigs.RAST.CDS.747

4. CTP Synthase (Glutamine), EC 6.3.4.2
   ATP + L-glutamine + Water + UTP → ADP + CTP + L-glutamate + 2 proton + hydrogenphosphate  (cytoplasm)
   Genes: ERR2221292.contigs.RAST.CDS.997

5. dihydoorotic acid dehydrogenase (quinone8), EC 1.3.5.2
   (S)-dihydroorotate + Ubiquinone-8 → Orotate + Ubiquinol-8  (cytoplasm)
   Genes: unknown gene and ERR2221292.contigs.RAST.CDS.750

6. Orotidine-5-phosphate pyrophosphate phosphoribosyltransferase, EC 2.4.2.10
   Orotate + 5-Phospho-alpha-D-ribose 1-diphosphate → Orotidine 5-phosphate + Diphosphate  (cytoplasm)
   Genes: ERR2221292.contigs.RAST.CDS.745

7. Orotidine-5-Phosphate Decarboxylase, EC 4.1.1.23
   proton + Orotidine 5-phosphate → Carbon dioxide + UMP  (cytoplasm)
   Genes: ERR2221292.contigs.RAST.CDS.1109

8. dihydroorotic acid (menaquinone-8), EC 1.3.5.2
   (S)-dihydroorotate + Menaquinone 8 → Menaquinol 8 + Orotate  (cytoplasm)
   Genes: unknown gene and ERR2221292.contigs.RAST.CDS.750

9. Uridine Kinase (ATP:Uridine), EC 2.7.1.213, 2.7.1.48
   ATP + Uridine → ADP + proton + UMP  (cytoplasm)
   Genes: ERR2221292.contigs.RAST.CDS.1789

10. cytidine kinase (dCTP:Cytidine), EC 2.7.1.48
   Cytidine + dCTP → CMP + dCDP + proton  (cytoplasm)
   Genes: ERR2221292.contigs.RAST.CDS.1789

11. cytidine kinase (dUTP:Cytidine), EC 2.7.1.48
   Cytidine + dUTP → CMP + dUDP + proton  (cytoplasm)
   Genes: ERR2221292.contigs.RAST.CDS.1789

12. cytidine kinase (dATP:Cytidine), EC 2.7.1.48
   Cytidine + dATP → CMP + dADP + proton  (cytoplasm)
   Genes: ERR2221292.contigs.RAST.CDS.1789

13. cytidine kinase (dGTP:Cytidine), EC 2.7.1.48
   Cytidine + dGTP → CMP + dGDP + proton  (cytoplasm)
   Genes: ERR2221292.contigs.RAST.CDS.1789

14. cytidine kinase (dTTP:Cytidine), EC 2.7.1.48
   Cytidine + dTTP → CMP + dTDP + proton  (cytoplasm)
   Genes: ERR2221292.contigs.RAST.CDS.1789

15. uridine kinase (GTP:Uridine), EC 2.7.1.48
   GTP + Uridine → GDP + proton + UMP  (cytoplasm)
   Genes: ERR2221292.contigs.RAST.CDS.1789

16. uridine kinase (ITP:Uridine), EC 2.7.1.48
   ITP(3-) + Uridine → proton + IDP(3-) + UMP  (cytoplasm)
   Genes: ERR2221292.contigs.RAST.CDS.1789

17. uridine kinase (UTP:Uridine), EC 2.7.1.48
   Uridine + UTP → proton + UDP + UMP  (cytoplasm)
   Genes: ERR2221292.contigs.RAST.CDS.1789

18. uridine kinase (dCTP:Uridine), EC 2.7.1.48
   dCTP + Uridine → dCDP + proton + UMP  (cytoplasm)
   Genes: ERR2221292.contigs.RAST.CDS.1789

19. uridine kinase (dUTP:Uridine), EC 2.7.1.48
   dUTP + Uridine → dUDP + proton + UMP  (cytoplasm)
   Genes: ERR2221292.contigs.RAST.CDS.1789

20. uridine kinase (dATP:Uridine), EC 2.7.1.48
   dATP + Uridine → dADP + proton + UMP  (cytoplasm)
   Genes: ERR2221292.contigs.RAST.CDS.1789

21. uridine kinase (dGTP:Uridine), EC 2.7.1.48
   dGTP + Uridine → dGDP + proton + UMP  (cytoplasm)
   Genes: ERR2221292.contigs.RAST.CDS.1789

22. uridine kinase (dTTP:Uridine), EC 2.7.1.48
   dTTP + Uridine → dTDP + proton + UMP  (cytoplasm)
   Genes: ERR2221292.contigs.RAST.CDS.1789

23. yUMP synthetase, EC 4.2.1.70
   alpha-D-Ribose 5-phosphate + uracil ⇌ Water + Pseudouridine 5-phosphate  (cytoplasm)
   Genes: (ERR2221292.contigs.RAST.CDS.445 and ERR2221292.contigs.RAST.CDS.1681) or (unknown gene and ERR2221292.contigs.RAST.CDS.1634 and ERR2221292.contigs.RAST.CDS.1508 and unknown genes and ERR2221292.contigs.RAST.CDS.1974)

Genes: ERR2221292.contigs.RAST.CDS.746, ERR2221292.contigs.RAST.CDS.1631, ERR2221292.contigs.RAST.CDS.749, ERR2221292.contigs.RAST.CDS.748, ERR2221292.contigs.RAST.CDS.1632, ERR2221292.contigs.RAST.CDS.997, ERR2221292.contigs.RAST.CDS.750, ERR2221292.contigs.RAST.CDS.747, ERR2221292.contigs.RAST.CDS.1109, ERR2221292.contigs.RAST.CDS.745, ERR2221292.contigs.RAST.CDS.1789, ERR2221292.contigs.RAST.CDS.445, ERR2221292.contigs.RAST.CDS.1681, ERR2221292.contigs.RAST.CDS.1634, ERR2221292.contigs.RAST.CDS.1508, ERR2221292.contigs.RAST.CDS.1974

Subsystem: Pyrimidine synthesis